Selenocompound metabolism - Anguilla rostrata (American eel)
KEGG pathway arot00450
Organism: Anguilla rostrata (American eel) (Eukaryotes > Animals > Fishes > other Teleostei)
Derived from the reference map by orthology, which does not show that the pathway is active here.
Class: Metabolism > Metabolism of other amino acids

Reactions:
  L-Selenocysteine => L-Alanine + Hydrogen selenide. L-Selenocysteine + Reduced acceptor <=> Hydrogen selenide + L-Alanine + Acceptor (R03599, EC 4.4.1.16). Catalysed by selenocysteine lyase: scly (135252534).
  Hydrogen selenide => Selenophosphoric acid. ATP + Hydrogen selenide + H2O <=> AMP + Selenophosphoric acid + Orthophosphate (R03595, EC 2.7.9.3). Catalysed by selenide, water dikinase: sephs3 (135238124), sephs1 (135245986).
  O-Phosphoseryl-tRNA(Sec) + Selenophosphoric acid => L-Selenocysteinyl-tRNA(Sec). O-Phosphoseryl-tRNA(Sec) + Selenophosphoric acid + H2O <=> L-Selenocysteinyl-tRNA(Sec) + 2 Orthophosphate (R08224, EC 2.9.1.2). Catalysed by O-phospho-L-seryl-tRNASec:L-selenocysteinyl-tRNA synthase: sepsecs (135259287).
  Selenate => Adenylyl selenate. ATP + Selenate <=> Diphosphate + Adenylyl selenate (R04929, EC 2.7.7.4). Catalysed by 3'-phosphoadenosine 5'-phosphosulfate synthase: papss2b (135246348), papss1 (135254742).
  Se-Methyl-L-selenocysteine => Methaneselenol. Se-Methyl-L-selenocysteine + H2O <=> Pyruvate + Ammonia + Methaneselenol (R09366, EC 4.4.1.1). Catalysed by cystathionine gamma-lyase: 135253730.
  Selenohomocysteine => L-Selenomethionine. Selenohomocysteine + 5-Methyltetrahydropteroyltri-L-glutamate <=> L-Selenomethionine + Tetrahydropteroyltri-L-glutamate (R09365, EC 2.1.1.13). Catalysed by 5-methyltetrahydrofolate--homocysteine methyltransferase: mtr (135247267).
  L-Selenomethionine => Methaneselenol. L-Selenomethionine + H2O <=> Methaneselenol + Ammonia + 2-Oxobutanoate (R04770, EC 4.4.1.1). Catalysed by cystathionine gamma-lyase: 135253730.
  L-Selenomethionine => Selenomethionyl-tRNA(Met). ATP + L-Selenomethionine + tRNA(Met) <=> AMP + Diphosphate + Selenomethionyl-tRNA(Met) (R04773, EC 6.1.1.10). Catalysed by methionyl-tRNA synthetase: mars1 (135238230), mars2 (135263022).
  Selenite => Hydrogen selenide. Hydrogen selenide + 3 NADP+ + 3 H2O <=> Selenite + 3 NADPH + 5 H+ (R03596, EC 1.8.1.9). Catalysed by thioredoxin reductase (NADPH): txnrd3 (135237377), txnrd2.2 (135264835).
  L-Seryl-tRNA(Sec) => O-Phosphoseryl-tRNA(Sec). L-Seryl-tRNA(Sec) + ATP <=> O-Phosphoseryl-tRNA(Sec) + ADP (R08223, EC 2.7.1.164). Catalysed by O-phosphoseryl-tRNA(Sec) kinase: 135247343.
  Methylselenic acid => Methaneselenol. 2 NADPH + 2 H+ + Methylselenic acid <=> 2 NADP+ + 2 H2O + Methaneselenol (R09372, EC 1.8.1.9). Catalysed by thioredoxin reductase (NADPH): txnrd3, txnrd2.2.
